Organism: Beta vulgaris
Source: MapMan bin assignment (PLAZA 5.0)

Genes assigned to this bin (1):
- EL10Ac7g15769

MapMan bin: RNA processing > organelle machinery > ribonuclease activities > endoribonuclease (RNC3/4)
Identifier: 16.11.1.8
Parent bin: RNA processing > organelle machinery > ribonuclease activities
